Pathway: Diterpenoid biosynthesis - Primulina tabacum
KEGG pathway ptab00904
Organism: Primulina tabacum (Eukaryotes > Plants > Eudicots > African violet family)
The steps and any description are KEGG's general ones. This genome's genes are matched to them by orthology.
Only part of this genome's gene assignments is listed here.
Class: Metabolism > Metabolism of terpenoids and polyketides

Reactions
  ent-Copalyl diphosphate => ent-Kaurene. ent-Copalyl diphosphate <=> ent-Kaurene + Diphosphate (R05092, EC 4.2.3.19). Catalysed by ent-kaurene synthase: 142522890.
  Geranylgeranyl diphosphate <=> (E,E)-Geranyllinalool. Geranylgeranyl diphosphate + H2O <=> (E,E)-Geranyllinalool + Diphosphate (R10533, EC 4.2.3.144). Catalysed by geranyllinalool synthase: 142522661.

Modules complete in this genome
  Gibberellin A12 biosynthesis, plants, GAPP => GA12 (M00927)
